Organism: Palaeococcus pacificus DY20341, genome GCF_000725425.1 (Euryarchaeota); 10 of 14 orthologous groups of one pathway present.

- ArlA, Archaellin (archaeal flagellin) ArlA/FlaB (COG1681): PAP_RS04390 (WP_048164872.1, 220 aa)
- ArlJ, Archaellum membrane component ArlJ/FlaJ (COG1955): PAP_RS04435 (WP_048165942.1, 554 aa)
- ArlH, Archaellum ATP-binding component ArlH/FlaH (COG2874): PAP_RS04425 (WP_048164876.1, 230 aa)
- ArlD, Archaellum component ArlD/ArlE/FlaD/FlaE (COG3351): PAP_RS04410 (WP_048164874.1, 273 aa)
- ArlC, Archaellum component ArlC/FlaC (COG3352): PAP_RS04405 (WP_048164873.1, 166 aa)
- ArlF, Archaellum component ArlF, ArlF/FlaF/FlaG flagellin family (COG3353): PAP_RS04415 (WP_048164875.1, 164 aa)
- ArlG, Archaellum component ArlG, ArlG/FlaF/FlaG flagellin family (COG3354): PAP_RS04420 (WP_052649068.1, 154 aa)
- ArnR, Transcriptional regulator of archaellar expression ArnR (COG4742): PAP_RS06880 (WP_048165308.1, 264 aa)
- CheF, Archaeal chemotaxis protein CheF (COG2469): PAP_RS04445 (WP_048164879.1, 329 aa)
- EarA, Transcriptional regulator of archaellar operon (COG3373): PAP_RS04380 (WP_048164870.1, 106 aa)
Not found in this genome: AbfR1 (COG3355), ArlK (COG6082), ArlX (COG6090), TbsP (COG6084)

Pathway or system: Archaella.
